Organism: Neisseria lactamica. Proteins placed by automatic annotation (unreviewed entries).

Sub-pathway: S-adenosyl-L-methionine from L-methionine
Step 1 of 1: methionine adenosyltransferase (EC 2.5.1.6). Genes: metK (NCTC10616_00119, A0A378VJZ2)
  L-methionine + ATP + H2O = S-adenosyl-L-methionine + phosphate + diphosphate [RHEA:21080]

Pathway: S-adenosyl-L-methionine biosynthesis (amino-acid biosynthesis) in Neisseria lactamica.
